A KEGG organism pathway
Organism: Marivita sp. tig00000067 (Prokaryotes > Bacteria > Alphaproteobacteria > Marivita)
The steps and any description are KEGG's general ones. This genome's genes are matched to them by orthology.

Genes:
* cysE (ACMVPR_04050): (GenBank) serine O-acetyltransferase [K00640; EC 2.3.1.30]
* ACMVPR_10730

This pathway is Exopolysaccharide biosynthesis - Marivita sp. tig00000067.
KEGG pathway matg00543
Class: Metabolism > Glycan biosynthesis and metabolism

Extracellular polysaccharides or exopolysaccharides (EPS) are diverse macromolecules synthesized by microorganisms and secreted into the surrounding environment. Major parts of biofilms for bacterial communities are formed by exopolysaccharides, such as colonic acid, alginate, Psl polysaccharide, poly-N-acetyl-glucosamine and vibrio polysaccharide. Other examples of EPSs include amylovoran and stewartan in plant-pathogenic bacteria, as well as industrially used xanthan.
